Adenosylcobalamin biosynthesis in Solimonas fluminis

Class: Cofactor biosynthesis. Proteins placed by automatic annotation (unreviewed entries).

Sub-pathway: adenosylcobalamin from cob(II)yrinate a,c-diamide
Step 2 of 7: corrinoid adenosyltransferase (EC 2.5.1.17). Genes: C3942_21595 (A0A2S5TA11)
  2 cob(II)yrinate a,c diamide + reduced [electron-transfer flavoprotein] + 2 ATP = 2 adenosylcob(III)yrinate a,c-diamide + 2 triphosphate + oxidized [electron-transfer flavoprotein] + 3 H(+) [RHEA:11528]
  2 cob(II)alamin + reduced [electron-transfer flavoprotein] + 2 ATP = 2 adenosylcob(III)alamin + 2 triphosphate + oxidized [electron-transfer flavoprotein] + 3 H(+) [RHEA:28671]

Sub-pathway: precorrin-2 from uroporphyrinogen III
Step 1 of 1: uroporphyrinogen-III C-methyltransferase (EC 2.1.1.107); precorrin-2 dehydrogenase (EC 1.3.1.76); sirohydrochlorin ferrochelatase (EC 4.99.1.4). Genes: cobA (C3942_15780, A0A2S5TD13)
  uroporphyrinogen III + 2 S-adenosyl-L-methionine = precorrin-2 + 2 S-adenosyl-L-homocysteine + H(+) [RHEA:32459]
  precorrin-2 + NAD(+) = sirohydrochlorin + NADH + 2 H(+) [RHEA:15613]
  siroheme + 2 H(+) = sirohydrochlorin + Fe(2+) [RHEA:24360]

Not placed at a step:
Other members. Genes: C3942_03745 (A0A2S5TIL5)
